Galactose metabolism in Nocardioides humilatus

Class: Carbohydrate metabolism. Proteins placed by automatic annotation (unreviewed entries).

Member: UDP-glucose 4-epimerase (EC 5.1.3.2). Genes: galE (F0U44_03845, A0A5B1LLH9)
  UDP-alpha-D-glucose = UDP-alpha-D-galactose [RHEA:22168]
